Organism: Coniosporium apollinis CBS 100218. Proteins placed by automatic annotation (unreviewed entries).

Other members. Genes: W97_01369 (R7YJT5), W97_02305 (R7YMI7), W97_02615 (R7YNE3), W97_02860 (R7YP22), W97_03478 (R7YQR2), W97_05996 (R7YXT0), W97_09073 (R7Z6J0)

Pathway: cellulose degradation (glycan metabolism) in Coniosporium apollinis CBS 100218.
